Glycogen biosynthesis in Saccharococcus thermophilus

Class: Glycan biosynthesis. Proteins placed by automatic annotation (unreviewed entries).

Member: glucose-1-phosphate adenylyltransferase (EC 2.7.7.27). Genes: glgC (BDD39_002363, A0A846MJQ4)
  alpha-D-glucose 1-phosphate + ATP + H(+) = ADP-alpha-D-glucose + diphosphate [RHEA:12120]
Member: starch synthase (EC 2.4.1.21). Genes: glgA (BDD39_002361, A0A846MJT7)
  [(1->4)-alpha-D-glucosyl](n) + ADP-alpha-D-glucose = [(1->4)-alpha-D-glucosyl](n+1) + ADP + H(+) [RHEA:18189]
Other members. Genes: glgB (BDD39_002364, A0A846MJT0)
